Organism: Bordetella ansorpii. Proteins placed by automatic annotation (unreviewed entries).

Sub-pathway: D-alanine from L-alanine
Step 1 of 1: alanine racemase (EC 5.1.1.1). Genes: alr (SAMEA3906486_02806, A0A157SJ63), dadX (SAMEA3906486_04020, A0A157SPL3)
  L-alanine = D-alanine [RHEA:20249]

Pathway: D-alanine biosynthesis (amino-acid biosynthesis) in Bordetella ansorpii.
